CDP-diacylglycerol biosynthesis in Amnibacterium kyonggiense

Class: Phospholipid metabolism. Proteins placed by automatic annotation (unreviewed entries).

Sub-pathway: CDP-diacylglycerol from sn-glycerol 3-phosphate
Step 3 of 3: phosphatidate cytidylyltransferase (EC 2.7.7.41). Genes: CLV52_1547 (A0A4R7FSX0)
  a 1,2-diacyl-sn-glycero-3-phosphate + CTP + H(+) = a CDP-1,2-diacyl-sn-glycerol + diphosphate [RHEA:16229]
